L-lysine biosynthesis via DAP pathway in Umbelopsis vinacea

Class: Amino-acid biosynthesis. Proteins placed by automatic annotation (unreviewed entries).

Sub-pathway: LL-2,6-diaminopimelate from (S)-tetrahydrodipicolinate (succinylase route)
Step 3 of 3: succinyl-diaminopimelate desuccinylase (EC 3.5.1.18). Genes: INT44_002739 (A0A8H7ULV3)
  N-succinyl-(2S,6S)-2,6-diaminopimelate + H2O = (2S,6S)-2,6-diaminopimelate + succinate [RHEA:22608]
